Pentose and glucuronate interconversions - Citrobacter enshiensis
KEGG pathway cens00040
Organism: Citrobacter enshiensis (Prokaryotes > Bacteria > Enterobacteria > Citrobacter)
The steps and any description are KEGG's general ones. This genome's genes are matched to them by orthology.
Class: Metabolism > Carbohydrate metabolism

Glucuronate degradation, glucuronate => pyruvate + glyceraldehyde-3P (module M00061, complete in this genome)
(1) D-Glucuronate <=> D-Fructuronate (R01482, EC 5.3.1.12). Catalysed by glucuronate isomerase: uxaC (P2W74_02870), uxaC (P2W74_12375).
(2) D-Fructuronate <=> D-Mannonate. D-Mannonate + NAD+ <=> D-Fructuronate + NADH + H+ (R02454, EC 1.1.1.57). Catalysed by fructuronate reductase: P2W74_01015, P2W74_12365.
(3) D-Mannonate <=> 2-Dehydro-3-deoxy-D-gluconate. D-Mannonate <=> 2-Dehydro-3-deoxy-D-gluconate + H2O (R05606, EC 4.2.1.8). Catalysed by mannonate dehydratase: uxuA (P2W74_01020), uxuA (P2W74_07885), P2W74_09690; mannonate dehydratase: rspA (P2W74_12380).
(4) 2-Dehydro-3-deoxy-D-gluconate <=> 2-Dehydro-3-deoxy-6-phospho-D-gluconate. ATP + 2-Dehydro-3-deoxy-D-gluconate <=> ADP + 2-Dehydro-3-deoxy-6-phospho-D-gluconate (R01541, EC 2.7.1.45). Catalysed by 2-dehydro-3-deoxygluconokinase: P2W74_00905.
(5) 2-Dehydro-3-deoxy-6-phospho-D-gluconate <=> Pyruvate + D-Glyceraldehyde 3-phosphate. 2-Dehydro-3-deoxy-6-phospho-D-gluconate <=> D-Glyceraldehyde 3-phosphate + Pyruvate (R05605, EC 4.1.2.14). Catalysed by 2-dehydro-3-deoxyphosphogluconate aldolase / (4S)-4-hydroxy-2-oxoglutarate aldolase: kdgA (P2W74_14035).

Galacturonate degradation, bacteria, galacturonate => pyruvate + glyceraldehyde-3P (module M00631, complete in this genome)
(1) D-Galacturonate <=> D-Tagaturonate (R01983, EC 5.3.1.12). Catalysed by glucuronate isomerase: uxaC.
(2) D-Tagaturonate => D-Altronate. D-Altronate + NAD+ <=> D-Tagaturonate + NADH + H+ (R02555, EC 1.1.1.58). Catalysed by tagaturonate reductase: P2W74_12240.
(3) D-Altronate => 2-Dehydro-3-deoxy-D-gluconate. D-Altronate <=> 2-Dehydro-3-deoxy-D-gluconate + H2O (R01540, EC 4.2.1.7). Catalysed by altronate hydrolase: P2W74_02875.
(4) 2-Dehydro-3-deoxy-D-gluconate <=> 2-Dehydro-3-deoxy-6-phospho-D-gluconate. Reaction R01541 (P2W74_00905), as in step 4 of module M00061.
(5) 2-Dehydro-3-deoxy-6-phospho-D-gluconate <=> Pyruvate + D-Glyceraldehyde 3-phosphate. Reaction R05605 (kdgA), as in step 5 of module M00061.

Further reactions
  beta-D-Glucuronoside => D-Glucuronate. H2O + beta-D-Glucuronoside <=> D-Glucuronate + Alcohol (R01478, EC 3.2.1.31). Catalysed by beta-glucuronidase: P2W74_04200.
  D-Xylulose <=> D-Xylulose 5-phosphate. ATP + D-Xylulose <=> ADP + D-Xylulose 5-phosphate (R01639, EC 2.7.1.17). Catalysed by xylulokinase: xylB (P2W74_00700).
  Pectin => Pectate. Pectin + n H2O <=> n Methanol + Pectate (R02362, EC 3.1.1.11). Catalysed by pectinesterase: P2W74_15725.
  D-Glucose 1-phosphate => UDP-glucose. UTP + D-Glucose 1-phosphate <=> Diphosphate + UDP-glucose (R00289, EC 2.7.7.9). Catalysed by UTP--glucose-1-phosphate uridylyltransferase: galF (P2W74_08455), galU (P2W74_10625).
  L-Xylulose <=> L-Xylulose 1-phosphate. ATP + L-Xylulose <=> ADP + L-Xylulose 1-phosphate (R01902, EC 2.7.1.5). Catalysed by rhamnulokinase: rhaB (P2W74_22435).
  L-Xylulose 1-phosphate <=> Glycerone phosphate + Glycolaldehyde (R01785, EC 4.1.2.19). Catalysed by rhamnulose-1-phosphate aldolase: rhaD (P2W74_22445).
  2-Dehydro-3-deoxy-D-xylonate <=> Pyruvate. 2-Dehydro-3-deoxy-D-xylonate <=> Pyruvate + Glycolaldehyde (R01782, EC 4.1.2.28). Catalysed by 2-dehydro-3-deoxy-D-pentonate aldolase: P2W74_01355, P2W74_22410.
  D-Xylose <=> D-Xylulose (R01432, EC 5.3.1.5). Catalysed by xylose isomerase: xylA (P2W74_00695).
  D-Xylulose <=> D-Lyxose (R01898, EC 5.3.1.15). Catalysed by D-lyxose ketol-isomerase: P2W74_21265.
  5-Dehydro-4-deoxy-D-glucuronate <=> (4S)-4,6-Dihydroxy-2,5-dioxohexanoate (R04383, EC 5.3.1.17). Catalysed by 4-deoxy-L-threo-5-hexosulose-uronate ketol-isomerase: kduI (P2W74_04310).
  4-Deoxy-L-threo-hex-4-enopyranuronate <=> 5-Dehydro-4-deoxy-D-glucuronate (R13196, EC 4.2.99.25). Catalysed by unsaturated pyranuronate lyase: P2W74_00025.
  2-Dehydro-3-deoxy-D-gluconate <=> (4S)-4,6-Dihydroxy-2,5-dioxohexanoate. 2-Dehydro-3-deoxy-D-gluconate + NAD+ <=> (4S)-4,6-Dihydroxy-2,5-dioxohexanoate + NADH + H+ (R01542, EC 1.1.1.127). Catalysed by 2-dehydro-3-deoxy-D-gluconate 5-dehydrogenase: kduD (P2W74_04315), kduD (P2W74_13220).
  D-Ribulose 5-phosphate <=> D-Xylulose 5-phosphate (R01529, EC 5.1.3.1). Catalysed by ribulose-phosphate 3-epimerase: rpe (P2W74_01545).
  D-Arabinose <=> D-Ribulose (R01577, EC 5.3.1.3). Catalysed by L-fucose/D-arabinose isomerase: fucI (P2W74_04515).
  D-Ribulose <=> D-Ribulose 5-phosphate. ATP + D-Ribulose <=> ADP + D-Ribulose 5-phosphate (R01526, EC 2.7.1.16, 2.7.1.47). Catalysed by L-ribulokinase: araB (P2W74_19220); D-ribulokinase: P2W74_04535, P2W74_06180.
  D-Ribulose => D-Ribulose 1-phosphate. ATP + D-Ribulose <=> ADP + D-Ribulose 1-phosphate (R12695, EC 2.7.1.51). Catalysed by L-fuculokinase: fucK (P2W74_04510).
  D-Ribulose 1-phosphate <=> Glycerone phosphate + Glycolaldehyde (R12696, EC 4.1.2.17). Catalysed by L-fuculose-phosphate aldolase: fucA (P2W74_04545).
  L-Arabinose <=> L-Ribulose (R01761, EC 5.3.1.4). Catalysed by L-arabinose isomerase: araA (P2W74_19225).
  L-Ribulose <=> L-Ribulose 5-phosphate. ATP + L-Ribulose <=> ADP + L-Ribulose 5-phosphate (R02439, EC 2.7.1.16). Catalysed by L-ribulokinase: araB.
  L-Ribulose 5-phosphate <=> D-Xylulose 5-phosphate (R05850, EC 5.1.3.4). Catalysed by L-ribulose-5-phosphate 4-epimerase: araD (P2W74_19230).

Modules complete in this genome
  Glucuronate degradation, glucuronate => pyruvate + glyceraldehyde-3P (M00061)
  Galacturonate degradation, bacteria, galacturonate => pyruvate + glyceraldehyde-3P (M00631)
